A KEGG organism pathway
Organism: Ephemeroptericola cinctiostellae (Prokaryotes > Bacteria > Betaproteobacteria > Ephemeroptericola)
Genes are placed on KEGG's reference pathway by orthology. The organism may not use every step.

Reaction sequence 1
Step 1: UDP => dUDP. dUDP + Thioredoxin disulfide + H2O <=> Thioredoxin + UDP (R02018, EC 1.17.4.1). Catalysed by ribonucleoside-diphosphate reductase alpha chain: nrdZ (DTO96_100566), nrdA (DTO96_101245); ribonucleoside-diphosphate reductase beta chain: nrdB (DTO96_101246).
Step 2: dUDP <=> dUTP. ATP + dUDP <=> ADP + dUTP (R02331, EC 2.7.4.6). Catalysed by nucleoside-diphosphate kinase: ndk (DTO96_101114).
Step 3: dUTP => dUMP. dUTP + H2O <=> dUMP + Diphosphate (R02100, EC 3.6.1.23). Catalysed by dUTP diphosphatase: dut (DTO96_101541).
Step 4: dUMP => dTMP. dUMP + 5,10-Methylenetetrahydrofolate <=> Dihydrofolate + dTMP (R02101, EC 2.1.1.45). Catalysed by thymidylate synthase: thyA (DTO96_101238).
Step 5: dTMP => dTDP. ATP + dTMP <=> ADP + dTDP (R02094, EC 2.7.4.9). Catalysed by dTMP kinase: tmk_2 (DTO96_101891).
Step 6: dTDP <=> dTTP. ATP + dTDP <=> ADP + dTTP (R02093, EC 2.7.4.6). Catalysed by nucleoside-diphosphate kinase: ndk.

Reaction sequence 2
Step 1: UMP <=> UDP. ATP + UMP <=> ADP + UDP (R00158, EC 2.7.4.22). Catalysed by uridylate kinase: pyrH (DTO96_101421).
Step 2: UDP <=> UTP. ATP + UDP <=> ADP + UTP (R00156, EC 2.7.4.6). Catalysed by nucleoside-diphosphate kinase: ndk.
Step 3: UTP => CTP. ATP + UTP + Ammonia <=> ADP + Orthophosphate + CTP (R00571, EC 6.3.4.2). Catalysed by CTP synthase: pyrG (DTO96_101424). Alternatively: ATP + UTP + L-Glutamine + H2O <=> ADP + Orthophosphate + CTP + L-Glutamate (R00573, EC 6.3.4.2). Catalysed by CTP synthase: pyrG.
Step 4: CTP <=> CDP. ATP + CDP <=> ADP + CTP (R00570, EC 2.7.4.6). Catalysed by nucleoside-diphosphate kinase: ndk.

Reaction sequence 3
Step 1: ADP => dADP. dADP + Thioredoxin disulfide + H2O <=> Thioredoxin + ADP (R02017, EC 1.17.4.1). Catalysed by ribonucleoside-diphosphate reductase alpha chain: nrdZ, nrdA; ribonucleoside-diphosphate reductase beta chain: nrdB.
Step 2: dADP => dATP. ATP + dADP <=> ADP + dATP (R01137, EC 2.7.4.6). Catalysed by nucleoside-diphosphate kinase: ndk.
Step 3: New starting compound: GDP => dGDP. dGDP + Thioredoxin disulfide + H2O <=> GDP + Thioredoxin (R02019, EC 1.17.4.1). Catalysed by ribonucleoside-diphosphate reductase alpha chain: nrdZ, nrdA; ribonucleoside-diphosphate reductase beta chain: nrdB.
Step 4: dGDP => dGTP. ATP + dGDP <=> ADP + dGTP (R01857, EC 2.7.4.6). Catalysed by nucleoside-diphosphate kinase: ndk.
Step 5: New starting compound: CDP => dCDP. dCDP + Thioredoxin disulfide + H2O <=> Thioredoxin + CDP (R02024, EC 1.17.4.1). Catalysed by ribonucleoside-diphosphate reductase alpha chain: nrdZ, nrdA; ribonucleoside-diphosphate reductase beta chain: nrdB.
Step 6: dCDP <=> dCTP. ATP + dCDP <=> ADP + dCTP (R02326, EC 2.7.4.6). Catalysed by nucleoside-diphosphate kinase: ndk.
Step 7: New starting compound: UDP => dUDP. Reaction R02018 (nrdZ, nrdA, nrdB), as in step 1 of reaction sequence 1.
Step 8: dUDP <=> dUTP. Reaction R02331 (ndk), as in step 2 of reaction sequence 1.

Reaction sequence 4
Step 1: L-Glutamine => Carbamoyl phosphate. 2 ATP + L-Glutamine + HCO3- + H2O <=> 2 ADP + Orthophosphate + L-Glutamate + Carbamoyl phosphate (R00575, EC 6.3.5.5). Catalysed by carbamoyl-phosphate synthase large subunit: carB (DTO96_101251); carbamoyl-phosphate synthase small subunit: carA_2 (DTO96_101248).
Step 2: Carbamoyl phosphate => N-Carbamoyl-L-aspartate. Carbamoyl phosphate + L-Aspartate <=> Orthophosphate + N-Carbamoyl-L-aspartate (R01397, EC 2.1.3.2). Catalysed by aspartate carbamoyltransferase catalytic subunit: pyrB (DTO96_100163).
Step 3: N-Carbamoyl-L-aspartate <=> (S)-Dihydroorotate. (S)-Dihydroorotate + H2O <=> N-Carbamoyl-L-aspartate (R01993, EC 3.5.2.3). Catalysed by dihydroorotase: pyrC_1 (DTO96_100162), pyrC_2 (DTO96_100322).
Step 4: (S)-Dihydroorotate <=> Orotate. (S)-Dihydroorotate + Quinone <=> Orotate + Hydroquinone (R01868, EC 1.3.5.2). Catalysed by dihydroorotate dehydrogenase: pyrD (DTO96_101868).
Step 5: Orotate + 5-Phospho-alpha-D-ribose 1-diphosphate <=> Orotidine 5'-phosphate. Orotidine 5'-phosphate + Diphosphate <=> Orotate + 5-Phospho-alpha-D-ribose 1-diphosphate (R01870, EC 2.4.2.10). Catalysed by orotate phosphoribosyltransferase: pyrE (DTO96_100653).
Step 6: Orotidine 5'-phosphate => UMP. Orotidine 5'-phosphate <=> UMP + CO2 (R00965, EC 4.1.1.23). Catalysed by orotidine-5'-phosphate decarboxylase: pyrF (DTO96_101512).

Further reactions
- 3-Oxopropanoate => 3-Hydroxypropanoate. 3-Hydroxypropanoate + NADP+ <=> 3-Oxopropanoate + NADPH + H+ (R09289, EC 1.1.1.-). Catalysed by 3-hydroxypropanoate dehydrogenase: rutE (DTO96_100583).
- Uracil => UMP. UMP + Diphosphate <=> Uracil + 5-Phospho-alpha-D-ribose 1-diphosphate (R00966, EC 2.4.2.9). Catalysed by uracil phosphoribosyltransferase: upp (DTO96_101760); pyrimidine operon attenuation protein / uracil phosphoribosyltransferase: pyrR (DTO96_100164).
- UMP => Uridine. UMP + H2O <=> Uridine + Orthophosphate (R00963, EC 3.1.3.5). Catalysed by 5'/3'-nucleotidase: surE (DTO96_102263); 5'-nucleotidase / UDP-sugar diphosphatase: mggB (DTO96_101457).
- Uridine => UMP. ATP + Uridine <=> ADP + UMP (R00964, EC 2.7.1.48). Catalysed by uridine kinase: udk_1 (DTO96_100730).
- Uridine => UMP. UTP + Uridine <=> UDP + UMP (R00967). Catalysed by uridine kinase: udk_1.
- Uridine => UMP. GTP + Uridine <=> GDP + UMP (R00968, EC 2.7.1.48). Catalysed by uridine kinase: udk_1.
- Uridine => UMP. ITP + Uridine <=> IDP + UMP (R00970). Catalysed by uridine kinase: udk_1.
- Uridine => UMP. dGTP + Uridine <=> dGDP + UMP (R01880). Catalysed by uridine kinase: udk_1.
- Uridine => UMP. dTTP + Uridine <=> dTDP + UMP (R02097). Catalysed by uridine kinase: udk_1.
- Uridine => UMP. dCTP + Uridine <=> dCDP + UMP (R02327). Catalysed by uridine kinase: udk_1.
- Uridine => UMP. dUTP + Uridine <=> dUDP + UMP (R02332). Catalysed by uridine kinase: udk_1.
- dUMP => dUDP. ATP + dUMP <=> ADP + dUDP (R02098, EC 2.7.4.9). Catalysed by dTMP kinase: tmk_2.
- dUMP => Deoxyuridine. dUMP + H2O <=> Deoxyuridine + Orthophosphate (R02102, EC 3.1.3.5, 3.1.3.89). Catalysed by 5'/3'-nucleotidase: surE; 5'-nucleotidase: DTO96_102549; 5'-nucleotidase / UDP-sugar diphosphatase: mggB.
- dTMP => Thymidine. dTMP + H2O <=> Thymidine + Orthophosphate (R01569, EC 3.1.3.5, 3.1.3.89). Catalysed by 5'/3'-nucleotidase: surE; 5'-nucleotidase: DTO96_102549; 5'-nucleotidase / UDP-sugar diphosphatase: mggB.
- dTTP => dTMP. dTTP + H2O <=> dTMP + Diphosphate (R11323, EC 3.6.1.-). Catalysed by nucleoside triphosphate pyrophosphatase: yhdE (DTO96_101456).
- UTP => UMP. UTP + H2O <=> UMP + Diphosphate (R00662, EC 3.6.1.-). Catalysed by nucleoside triphosphate pyrophosphatase: yhdE; UTP pyrophosphatase: DTO96_101386.
- CTP => CMP. CTP + H2O <=> CMP + Diphosphate (R00515, EC 3.6.1.-). Catalysed by nucleoside triphosphate pyrophosphatase: yhdE.
- Cytidine => CMP. ATP + Cytidine <=> ADP + CMP (R00513, EC 2.7.1.48). Catalysed by uridine kinase: udk_1.
- CMP => Cytidine. CMP + H2O <=> Cytidine + Orthophosphate (R00511, EC 3.1.3.5). Catalysed by 5'/3'-nucleotidase: surE; 5'-nucleotidase / UDP-sugar diphosphatase: mggB.
- Cytidine => CMP. UTP + Cytidine <=> UDP + CMP (R00516). Catalysed by uridine kinase: udk_1.
- CMP <=> CDP. ATP + CMP <=> ADP + CDP (R00512, EC 2.7.4.25). Catalysed by CMP/dCMP kinase: cmk (DTO96_100242).
- dCMP => Deoxycytidine. dCMP + H2O <=> Deoxycytidine + Orthophosphate (R01664, EC 3.1.3.5, 3.1.3.89). Catalysed by 5'/3'-nucleotidase: surE; 5'-nucleotidase: DTO96_102549; 5'-nucleotidase / UDP-sugar diphosphatase: mggB.
- dCMP <=> dCDP. ATP + dCMP <=> ADP + dCDP (R01665, EC 2.7.4.25). Catalysed by CMP/dCMP kinase: cmk.
- 2'-Deoxy-5-hydroxymethylcytidine-5'-diphosphate => 2'-Deoxy-5-hydroxymethylcytidine-5'-triphosphate. 2'-Deoxy-5-hydroxymethylcytidine-5'-diphosphate + ATP <=> 2'-Deoxy-5-hydroxymethylcytidine-5'-triphosphate + ADP (R00139, EC 2.7.4.6). Catalysed by nucleoside-diphosphate kinase: ndk.
- dCTP => dUTP. dCTP + H2O <=> dUTP + Ammonia (R02325, EC 3.5.4.13). Catalysed by dCTP deaminase: dcd (DTO96_101867).
- Cytidine => CMP. GTP + Cytidine <=> GDP + CMP (R00517, EC 2.7.1.48). Catalysed by uridine kinase: udk_1.
- Cytidine => CMP. dATP + Cytidine <=> dADP + CMP (R01548). Catalysed by uridine kinase: udk_1.
- Cytidine => CMP. dGTP + Cytidine <=> dGDP + CMP (R02091). Catalysed by uridine kinase: udk_1.
- Cytidine => CMP. dCTP + Cytidine <=> dCDP + CMP (R02371). Catalysed by uridine kinase: udk_1.
- Cytidine => CMP. dUTP + Cytidine <=> dUDP + CMP (R02372). Catalysed by uridine kinase: udk_1.
- 3'-UMP => Uridine. 3'-UMP + H2O <=> Uridine + Orthophosphate (R01877, EC 3.1.3.6). Catalysed by 5'/3'-nucleotidase: surE.
- 3'-CMP => Cytidine. 3'-CMP + H2O <=> Cytidine + Orthophosphate (R02370, EC 3.1.3.6). Catalysed by 5'/3'-nucleotidase: surE.

Compounds on the reference map, across all species
UDP; DNA; RNA; CMP; CTP; L-Glutamine; UTP; Urea; beta-Alanine; UMP; Uracil; CDP; 5-Phospho-alpha-D-ribose 1-diphosphate; Carbamoyl phosphate; Thymine; Thymidine; 3-Oxopropanoate; dCMP; Orotate; Uridine; (S)-Dihydroorotate; dTDP; dTMP; dUMP; Cytosine; Malonate; 5,6-Dihydrouracil; N-Carbamoyl-L-aspartate; dCTP; dTTP; dUTP; Cytidine; Deoxyuridine; 2-Deoxy-D-ribose 1-phosphate; dCDP; Barbiturate; Deoxycytidine; 3',5'-Cyclic CMP; 3-Hydroxypropanoate; Orotidine 5'-phosphate; Pseudouridine 5'-phosphate; (R)-3-Amino-2-methylpropanoate; dUDP; 3'-UMP; Carbamate; Pseudouridine; Methylmalonate; 2',3'-Cyclic CMP; 2',3'-Cyclic UMP; 5-Methylcytosine; 3-Ureidopropionate; 5-Hydroxymethyldeoxycytidylate; 5-Methylbarbiturate; 3'-CMP; P1,P4-Bis(5'-uridyl) tetraphosphate; 2'-Deoxy-5-hydroxymethylcytidine-5'-diphosphate; 2'-Deoxy-5-hydroxymethylcytidine-5'-triphosphate; 3-Oxo-3-ureidopropanoate; (Z)-3-Ureidoacrylate peracid; (Z)-3-Peroxyaminoacrylate; Aminoacrylate; Ureidoacrylate; 3-Oxo-3-ureidoisobutyrate; (R)-5,6-Dihydrothymine; (R)-3-Ureidoisobutyrate; 3',5'-Cyclic UMP

The pathway described above: Pyrimidine metabolism - Ephemeroptericola cinctiostellae
KEGG pathway hyf00240
Class: Metabolism > Nucleotide metabolism

Modules complete in this genome
- Pyrimidine ribonucleotide biosynthesis, UMP => UDP/UTP,CDP/CTP (M00052)
- Deoxyribonucleotide biosynthesis, ADP/GDP/CDP/UDP => dATP/dGTP/dCTP/dUTP (M00053)
- Pyrimidine deoxyribonucleotide biosynthesis, UDP => dTTP (M00938)

Related pathways
- Pentose phosphate pathway; Arginine biosynthesis; Alanine, aspartate and glutamate metabolism; Valine, leucine and isoleucine degradation; beta-Alanine metabolism
